Carbohydrate-active enzymes of one genome, by CAZy family (locus or protein name [GenBank protein]).
Glycoside Hydrolases (GH) in 2 proteins; GlycosylTransferases (GT) in 4 proteins; Carbohydrate Esterases (CE) in 1 proteins

GH5
  JKF54_03890 [QUI60069.1]
GH25
  JKF54_00495 [QUI60495.1]
GT2
  JKF54_02530 [QUI60809.1]
GT4
  JKF54_01070 [QUI60575.1]
GT28
  JKF54_04190 [QUI60929.1]
GT119
  JKF54_03590 (RodA) [QUI60022.1]
CE4
  JKF54_02305 [QUI60768.1]

Together, these records describe Wolbachia endosymbiont of Spodoptera picta Spic_B.